Pathway: Lipoic acid metabolism - Actinomyces timonensis
KEGG pathway atin00785
Organism: Actinomyces timonensis (Prokaryotes > Bacteria > Actinomycetota > Actinomyces)
Genes are placed on KEGG's reference pathway by orthology. The organism may not use every step.
Only part of this genome's gene assignments is listed here.
Class: Metabolism > Metabolism of cofactors and vitamins

## Reactions
* Enzyme N6-(dihydrolipoyl)lysine <=> Enzyme N6-(lipoyl)lysine. Enzyme N6-(dihydrolipoyl)lysine + NAD+ <=> Enzyme N6-(lipoyl)lysine + NADH + H+ (R07618, EC 1.8.1.4). Catalysed by dihydrolipoyl dehydrogenase: lpdA (ABXS69_06635).
* Dihydrolipoylprotein <=> Lipoylprotein. Dihydrolipoylprotein + NAD+ <=> Lipoylprotein + NADH + H+ (R03815, EC 1.8.1.4). Catalysed by dihydrolipoyl dehydrogenase: lpdA.
